# Fructose and mannose metabolism - Mycoplasma miroungigenitalium
KEGG pathway mmir00051
Organism: Mycoplasma miroungigenitalium (Prokaryotes > Bacteria > Mycoplasmatota > Mycoplasma)
Projected from a reference pathway through KEGG orthologs, so not all of it need apply to this organism.
Class: Metabolism > Carbohydrate metabolism

[Reactions]
D-Fructose 1,6-bisphosphate <=> D-Glyceraldehyde 3-phosphate. D-Fructose 1,6-bisphosphate <=> Glycerone phosphate + D-Glyceraldehyde 3-phosphate (R01068, EC 4.1.2.13). Catalysed by fructose-bisphosphate aldolase, class II: fba (HLA87_02330).
D-Glyceraldehyde 3-phosphate <=> Glycerone phosphate (R01015, EC 5.3.1.1). Catalysed by triosephosphate isomerase (TIM): tpiA (HLA87_00105).
D-Fructose 1-phosphate <=> Glycerone phosphate + D-Glyceraldehyde (R02568, EC 4.1.2.13). Catalysed by fructose-bisphosphate aldolase, class II: fba.
D-Allose 6-phosphate <=> D-Allulose 6-phosphate (R09030, EC 5.3.1.6). Catalysed by ribose 5-phosphate isomerase B: HLA87_01445.
